Triacylglycerol biosynthesis in Bradyrhizobium niftali

Class: Glycerolipid metabolism. Proteins placed by automatic annotation (unreviewed entries).

Member: diacylglycerol O-acyltransferase (EC 2.3.1.20). Genes: E4K65_00170 (A0A4Y9M5S9)
  an acyl-CoA + a 1,2-diacyl-sn-glycerol = a triacyl-sn-glycerol + CoA [RHEA:10868]
